Organism: Arabidopsis thaliana
Source: MapMan bin assignment (PLAZA 5.0)

Genes assigned to this bin (5):
IRX12, LAC10, LAC16, LAC17, LAC2

MapMan bin: Cell wall organisation > lignin > monolignol conjugation and polymerization > lignin laccase
Identifier: 21.6.2.2
Parent bin: Cell wall organisation > lignin > monolignol conjugation and polymerization
